Pathway: Mycolic acid biosynthesis - Magnetovirga frankeli
KEGG pathway mfra00074
Organism: Magnetovirga frankeli (Prokaryotes > Bacteria > other Gammaproteobacteria > Magnetovirga)
Derived from the reference map by orthology, which does not show that the pathway is active here.
Only part of this genome's gene assignments is listed here.
Class: Metabolism > Lipid metabolism

Reactions
* Malonyl-CoA + Acyl-carrier protein => Malonyl-[acyl-carrier protein]. Malonyl-CoA + Acyl-carrier protein <=> CoA + Malonyl-[acyl-carrier protein] (R01626, EC 2.3.1.39). Catalysed by [acyl-carrier-protein] S-malonyltransferase: fabD (D5125_14590).
